Pathway: Integrated stress response (ISR) signaling pathway - Kribbella soli
KEGG pathway ksl04156
Organism: Kribbella soli (Prokaryotes > Bacteria > Actinomycetota > Kribbella)
Projected from a reference pathway through KEGG orthologs, so not all of it need apply to this organism.
Class: Cellular Processes > Cell growth and death

## Genes
dnaK (OG809_09620): molecular chaperone DnaK [K04043]
dnaK (OG809_33865): molecular chaperone DnaK [K04043]
groL (OG809_05470): chaperonin GroEL [K04077; EC 5.6.1.7]
groL (OG809_05715): chaperonin GroEL [K04077; EC 5.6.1.7]
groL (OG809_39405): chaperonin GroEL [K04077; EC 5.6.1.7]
